# Chlorocyclohexane and chlorobenzene degradation - Beggiatoa leptomitoformis
KEGG pathway blep00361
Organism: Beggiatoa leptomitoformis (Prokaryotes > Bacteria > other Gammaproteobacteria > Beggiatoa)
Derived from the reference map by orthology, which does not show that the pathway is active here.
Class: Metabolism > Xenobiotics biodegradation and metabolism

Reactions
- Benzene => Phenol. Benzene + Oxygen + NADH + H+ <=> Phenol + NAD+ + H2O (R10042, EC 1.14.13.244). Catalysed by phenol/toluene 2-monooxygenase (NADH) P3/A3: AL038_01335; phenol/toluene 2-monooxygenase (NADH) P2/A2: AL038_01340; phenol/toluene 2-monooxygenase (NADH) P4/A4: AL038_01330; phenol/toluene 2-monooxygenase (NADH) P5/A5: AL038_01325; phenol/toluene 2-monooxygenase (NADH) P0/A0: AL038_01345.
- Phenol => Catechol. Phenol + Oxygen + NADH + H+ <=> Catechol + NAD+ + H2O (R10043, EC 1.14.13.244). Catalysed by phenol/toluene 2-monooxygenase (NADH) P3/A3: AL038_01335; phenol/toluene 2-monooxygenase (NADH) P2/A2: AL038_01340; phenol/toluene 2-monooxygenase (NADH) P4/A4: AL038_01330; phenol/toluene 2-monooxygenase (NADH) P5/A5: AL038_01325; phenol/toluene 2-monooxygenase (NADH) P0/A0: AL038_01345.
- 4-Chlorocatechol => 5-Chloro-2-hydroxymuconic semialdehyde. 4-Chlorocatechol + Oxygen <=> 5-Chloro-2-hydroxymuconic semialdehyde (R05406, EC 1.13.11.2). Catalysed by catechol 2,3-dioxygenase: AL038_01315.
